Carbohydrate-active enzymes of one genome, by CAZy family (locus or protein name [GenBank protein]).
Glycoside Hydrolases (GH) in 189 proteins; GlycosylTransferases (GT) in 73 proteins; Polysaccharide Lyases (PL) in 8 proteins; Carbohydrate Esterases (CE) in 14 proteins; Auxiliary Activitys (AA) in 3 proteins; Carbohydrate-Binding Modules (CBM) in 60 proteins

GH1 (5): LXH13_13680 [UIR18024.1]; LXH13_15600 [UIR18381.1]; LXH13_01055 (fragment) [UIR15695.1]; LXH13_33595 [UIR21672.1]; LXH13_32350 [UIR21452.1]
GH2 (7): LXH13_00110 [UIR15528.1]; LXH13_02735 [UIR16005.1]; LXH13_01615 [UIR15798.1]; LXH13_35960 [UIR22105.1]; LXH13_30990 [UIR21205.1]; LXH13_37240 [UIR22342.1]; LXH13_36860 [UIR22267.1]
GH3 (9): LXH13_05975 [UIR16607.1]; LXH13_00805 [UIR15649.1]; LXH13_00905 [UIR15669.1]; LXH13_12915 [UIR17884.1]; LXH13_04100 [UIR16259.1]; LXH13_17150 [UIR18666.1]; LXH13_26640 [UIR20389.1]; LXH13_15365 [UIR18337.1]; LXH13_38930 [UIR22656.1]
GH3+CBM6 (1): LXH13_28740 [UIR20782.1]
GH4 (3): LXH13_14855 [UIR18242.1]; LXH13_32695 [UIR21516.1]; LXH13_35885 [UIR22091.1]
GH5 (3): LXH13_00900 [UIR15668.1]; LXH13_03455 [UIR16139.1]; LXH13_34405 [UIR21822.1]
GH6 (2): LXH13_15790 [UIR18416.1]; LXH13_07195 [UIR22836.1]
GH10 (1): LXH13_06710 [UIR16748.1]
GH12 (1): LXH13_28765 [UIR20787.1]
GH13 (10): LXH13_27455 (TreS) [UIR20542.1]; LXH13_11685 [UIR17655.1]; LXH13_11680 [UIR17654.1]; LXH13_02130 (TreS) [UIR15894.1]; LXH13_10060 [UIR17359.1]; LXH13_27460 [UIR20543.1]; LXH13_02125 [UIR15893.1]; LXH13_30700 (TreY) [UIR21151.1]; LXH13_35670 [UIR22057.1]; LXH13_32825 [UIR21542.1]
GH13+CBM41+CBM41+CBM48+GH13 (1): LXH13_11675 (PulA) [UIR17653.1]
GH15 (5): LXH13_03760 [UIR16199.1]; LXH13_01425 [UIR15761.1]; LXH13_09435 [UIR17240.1]; LXH13_09130 [UIR22857.1]; LXH13_02015 [UIR22791.1]
GH16 (1): LXH13_15125 [UIR18292.1]
GH16+CBM13 (1): LXH13_00845 [UIR15657.1]
GH16+CBM6 (1): LXH13_32630 [UIR21504.1]
GH18 (4): LXH13_07080 [UIR16817.1]; LXH13_17945 [UIR18813.1]; LXH13_13485 [UIR17987.1]; LXH13_37860 [UIR22457.1]
GH18+CBM5 (1): LXH13_36725 [UIR22242.1]
GH19 (1): LXH13_02630 [UIR15988.1]
GH20 (5): LXH13_16570 [UIR18561.1]; LXH13_15520 [UIR18367.1]; LXH13_25035 [UIR20097.1]; LXH13_00980 [UIR15682.1]; LXH13_34330 [UIR21807.1]
GH23 (2): LXH13_21945 [UIR19531.1]; LXH13_12250 [UIR17762.1]
GH25 (5): LXH13_27630 [UIR20576.1]; LXH13_09505 [UIR17253.1]; LXH13_26865 [UIR20430.1]; LXH13_39515 (fragment) [UIR22751.1]; LXH13_36775 [UIR22251.1]
GH26+CBM13 (1): LXH13_00140 [UIR15531.1]
GH27 (1): LXH13_05360 [UIR16490.1]
GH27+CBM35 (2): LXH13_01555 [UIR15787.1]; LXH13_02375 [UIR15942.1]
GH27+CBM51 (1): LXH13_04220 [UIR16283.1]
GH29 (2): LXH13_34325 [UIR21806.1]; LXH13_34335 [UIR21808.1]
GH30 (1): LXH13_25400 [UIR20162.1]
GH30+CBM13 (1): LXH13_28015 [UIR20650.1]
GH30+CBM6 (1): LXH13_03545 [UIR16157.1]
GH31 (5): LXH13_06865 [UIR16775.1]; LXH13_00955 [UIR15677.1]; LXH13_24900 (YicI) [UIR20073.1]; LXH13_28775 [UIR20789.1]; LXH13_32555 [UIR21489.1]
GH33 (3): LXH13_13640 [UIR18017.1]; LXH13_11840 [UIR17685.1]; LXH13_32115 [UIR21410.1]
GH35 (2): LXH13_10585 [UIR17454.1]; LXH13_13040 [UIR17908.1]
GH35+CBM51 (1): LXH13_00750 [UIR15638.1]
GH36 (2): LXH13_05340 [UIR16486.1]; LXH13_01585 [UIR15793.1]
GH38 (2): LXH13_01610 [UIR15797.1]; LXH13_34410 [UIR21823.1]
GH39 (1): LXH13_08820 [UIR17130.1]
GH42 (1): LXH13_28760 [UIR20786.1]
GH43 (3): LXH13_01385 [UIR15754.1]; LXH13_36880 [UIR22271.1]; LXH13_13015 [UIR22900.1]
GH43+CBM35 (1): LXH13_36885 [UIR22272.1]
GH43+CBM91 (1): LXH13_09755 [UIR17302.1]
GH46 (2): LXH13_10665 [UIR17469.1]; LXH13_36520 [UIR22208.1]
GH51 (2): LXH13_07895 [UIR16959.1]; LXH13_13045 [UIR17909.1]
GH54+CBM13+CBM13 (1): LXH13_38775 [UIR23182.1]
GH54+CBM42 (1): LXH13_12450 [UIR17797.1]
GH55 (3): LXH13_32330 [UIR21449.1]; LXH13_32490 [UIR21478.1]; LXH13_36555 [UIR22215.1]
GH59 (1): LXH13_00840 [UIR15656.1]
GH63 (1): LXH13_00440 [UIR15586.1]
GH64 (2): LXH13_01770 [UIR15827.1]; LXH13_38880 [UIR22647.1]
GH64+CBM6 (1): LXH13_00815 [UIR15651.1]
GH65 (1): LXH13_36390 [UIR22182.1]
GH75 (2): LXH13_03085 [UIR16072.1]; LXH13_32075 [UIR21404.1]
GH76 (3): LXH13_37290 [UIR22350.1]; LXH13_37295 [UIR22351.1]; LXH13_38035 [UIR22488.1]
GH77 (2): LXH13_14810 (fragment) [UIR18233.1]; LXH13_14815 (MalQ) [UIR18234.1]
GH78 (3): LXH13_00830 [UIR15654.1]; LXH13_01165 [UIR15716.1]; LXH13_35535 [UIR22031.1]
GH87+CBM32 (1): LXH13_32830 [UIR21543.1]
GH88 (1): LXH13_01480 [UIR15772.1]
GH92 (5): LXH13_03985 (fragment) [UIR16238.1]; LXH13_36545 [UIR22213.1]; LXH13_37675 [UIR22423.1]; LXH13_30065 [UIR21029.1]; LXH13_34275 [UIR23135.1]
GH92+CBM13 (1): LXH13_05095 [UIR16443.1]
GH95 (3): LXH13_02370 [UIR15941.1]; LXH13_01570 [UIR15790.1]; LXH13_37670 [UIR22422.1]
GH106 (1): LXH13_03970 [UIR16235.1]
GH114 (1): LXH13_35910 [UIR22096.1]
GH127 (1): LXH13_35280 (fragment) [UIR21983.1]
GH146 (2): LXH13_02495 [UIR15963.1]; LXH13_00820 [UIR15652.1]
GH154 (1): LXH13_30935 [UIR21197.1]
GH158+CBM32 (1): LXH13_37555 [UIR22399.1]
GH171 (1): LXH13_08630 [UIR17095.1]
GH176 (3): LXH13_00435 [UIR15585.1]; LXH13_37085 [UIR22311.1]; LXH13_29310 [UIR20885.1]
GH178 (1): LXH13_12510 [UIR17807.1]
GH184 (1): LXH13_26105 [UIR20292.1]
GH193 (1): LXH13_01060 [UIR15696.1]
GHnc (14): LXH13_10475 [UIR17433.1]; LXH13_17760 [UIR18779.1]; LXH13_26320 [UIR20332.1]; LXH13_25625 [UIR20205.1]; LXH13_00975 [UIR15681.1]; LXH13_09300 [UIR17214.1]; LXH13_00825 [UIR15653.1]; LXH13_02810 [UIR16020.1]; LXH13_06115 [UIR16633.1]; LXH13_08995 [UIR17164.1]; LXH13_12590 [UIR17821.1]; LXH13_15195 [UIR18306.1]; LXH13_16825 [UIR18606.1]; LXH13_31265 [UIR21256.1]
GHnc+CBM50 (3): LXH13_24215 [UIR19955.1]; LXH13_09000 [UIR17165.1]; LXH13_34250 [UIR21792.1]
GHnc+GH128 (1): LXH13_12340 [UIR17779.1]
GT1 (7): LXH13_14025 [UIR18092.1]; LXH13_14010 [UIR18089.1]; LXH13_14035 [UIR18094.1]; LXH13_00855 [UIR15659.1]; LXH13_14030 [UIR18093.1]; LXH13_14045 [UIR18096.1]; LXH13_30770 (MgT) [UIR21165.1]
GT2 (22): LXH13_24820 [UIR20059.1]; LXH13_06370 [UIR16681.1]; LXH13_16400 [UIR18530.1]; LXH13_24810 [UIR20057.1]; LXH13_24815 [UIR20058.1]; LXH13_21120 [UIR19395.1]; LXH13_03615 [UIR16171.1]; LXH13_16485 [UIR18546.1]; LXH13_14255 [UIR18134.1]; LXH13_15780 [UIR18414.1]; LXH13_24515 [UIR20005.1]; LXH13_00810 [UIR15650.1]; LXH13_19585 [UIR19118.1]; LXH13_08800 [UIR17126.1]; LXH13_07040 [UIR16809.1]; LXH13_34820 [UIR21903.1]; LXH13_34815 [UIR21902.1]; LXH13_30360 [UIR21086.1]; LXH13_34760 [UIR21891.1]; LXH13_34800 [UIR21899.1]; LXH13_03935 [UIR22808.1]; LXH13_36150 [UIR22139.1]
GT4 (17): LXH13_11220 [UIR17572.1]; LXH13_15180 [UIR18303.1]; LXH13_13115 [UIR17923.1]; LXH13_12520 [UIR17809.1]; LXH13_09145 [UIR17192.1]; LXH13_07540 [UIR16902.1]; LXH13_06980 [UIR16797.1]; LXH13_06985 [UIR16798.1]; LXH13_26305 [UIR20329.1]; LXH13_22360 (MshA) [UIR19609.1]; LXH13_04605 [UIR16348.1]; LXH13_15155 (fragment) [UIR18298.1]; LXH13_32420 [UIR21464.1]; LXH13_32520 [UIR23115.1]; LXH13_38570 [UIR23180.1]; LXH13_34265 (GlgA) [UIR21795.1]; LXH13_30155 [UIR21046.1]
GT20 (1): LXH13_22680 [UIR19669.1]
GT26 (1): LXH13_34850 [UIR21909.1]
GT28 (2): LXH13_10975 (MurG) [UIR17527.1]; LXH13_16525 [UIR22935.1]
GT35 (1): LXH13_27470 [UIR20545.1]
GT39 (2): LXH13_23925 [UIR19903.1]; LXH13_36540 [UIR22212.1]
GT51 (5): LXH13_25660 [UIR20212.1]; LXH13_25260 [UIR20140.1]; LXH13_19300 [UIR19066.1]; LXH13_20685 [UIR19313.1]; LXH13_31590 [UIR21316.1]
GT81 (1): LXH13_22685 [UIR19670.1]
GT87 (1): LXH13_12635 [UIR17830.1]
GT119 (4): LXH13_10980 (FtsW) [UIR17528.1]; LXH13_14450 (RodA) [UIR18168.1]; LXH13_20420 [UIR19266.1]; LXH13_26940 [UIR20445.1]
GT121 (1): LXH13_15165 [UIR18300.1]
GTnc (6): LXH13_04760 [UIR16378.1]; LXH13_24580 [UIR20017.1]; LXH13_08940 [UIR17154.1]; LXH13_08805 [UIR17127.1]; LXH13_19075 [UIR22960.1]; LXH13_33310 [UIR23122.1]
PL1 (1): LXH13_09740 [UIR17299.1]
PL7 (1): LXH13_01545 [UIR15785.1]
PL8 (1): LXH13_28065 [UIR20660.1]
PL9 (1): LXH13_09720 [UIR17295.1]
PL38 (1): LXH13_07185 [UIR16837.1]
PL42 (1): LXH13_35595 [UIR22043.1]
PLnc (2): LXH13_22370 [UIR19611.1]; LXH13_00050 [UIR15519.1]
CE4 (3): LXH13_16520 [UIR18552.1]; LXH13_03460 [UIR16140.1]; LXH13_34510 [UIR21842.1]
CE4+GT2 (2): LXH13_24940 [UIR20079.1]; LXH13_17935 [UIR18811.1]
CE7 (2): LXH13_03170 [UIR16087.1]; LXH13_01575 [UIR15791.1]
CE8 (2): LXH13_09735 [UIR17298.1]; LXH13_09730 [UIR17297.1]
CE9 (1): LXH13_22655 (NagA) [UIR19665.1]
CE12 (1): LXH13_09745 [UIR17300.1]
CE14 (3): LXH13_00670 [UIR15626.1]; LXH13_26035 (MshB) [UIR20278.1]; LXH13_16005 (McA) [UIR22926.1]
AA10 (3): LXH13_15755 [UIR18410.1]; LXH13_08860 [UIR17138.1]; LXH13_30515 [UIR21117.1]
CBM2 (1): LXH13_31030 [UIR21213.1]
CBM2+GH18 (3): LXH13_15605 [UIR18382.1]; LXH13_27155 [UIR20485.1]; LXH13_01180 [UIR15718.1]
CBM4+GH9 (1): LXH13_35965 [UIR22106.1]
CBM6 (1): LXH13_32215 [UIR21430.1]
CBM12 (1): LXH13_05170 [UIR16455.1]
CBM13 (3): LXH13_00065 [UIR15522.1]; LXH13_38555 [UIR22590.1]; LXH13_36550 [UIR22214.1]
CBM13+GH19 (1): LXH13_03250 [UIR16103.1]
CBM16+GH18 (3): LXH13_25415 [UIR20165.1]; LXH13_28710 [UIR20777.1]; LXH13_32705 [UIR21518.1]
CBM32+CBM32 (1): LXH13_00915 [UIR15671.1]
CBM32+CBM32+CBM32+GH87 (1): LXH13_37445 [UIR22379.1]
CBM32+CBM32+CBMnc+GH2 (1): LXH13_05365 [UIR16491.1]
CBM32+CBM32+GH55 (1): LXH13_37545 [UIR22397.1]
CBM32+GH64 (1): LXH13_37565 [UIR22401.1]
CBM35 (1): LXH13_22645 [UIR19663.1]
CBM35+CBM35+GH31 (1): LXH13_37270 [UIR22347.1]
CBM48+GH13 (6): LXH13_27445 (GlgB) [UIR20540.1]; LXH13_02140 (GlgB) [UIR15896.1]; LXH13_27550 (GlgX) [UIR20561.1]; LXH13_02110 (GlgX) [UIR15890.1]; LXH13_30665 (TreZ) [UIR21145.1]; LXH13_30705 (GlgX) [UIR21152.1]
CBM50 (2): LXH13_24210 [UIR19954.1]; LXH13_33395 [UIR21642.1]
CBM108 (1): LXH13_28050 [UIR20657.1]
CBMnc (5): LXH13_05980 [UIR16608.1]; LXH13_23535 [UIR19829.1]; LXH13_36005 [UIR22114.1]; LXH13_38025 [UIR22486.1]; LXH13_35930 [UIR22099.1]

The entry described above is Streptomyces spinosirectus CRSS-Y-16.